Galactose metabolism in Proteus mirabilis CYPM1
Subsystem of AGORA2 Proteus mirabilis CYPM1, a genome-scale metabolic model of Proteus mirabilis CYPM1, version 2.01. It holds 5 reactions and 6 genes.
Reactions are grouped by the subsystem they have in other AGORA2 strains.

- ATP + D-Galactose => ADP + D-galactopyranose 1-phosphate + H+ in the cytoplasm. Galactokinase (EC 2.7.1.6), encoded by Proteus_mirabilis_CYPM1__.RAST.CDS.2445.
- D-galactopyranose 1-phosphate + H+ + UTP <=> Diphosphate + UDP-D-galactose(2-) in the cytoplasm. Galactose-1-Phosphate Uridylyltransferase (EC 2.7.7.10, 2.7.7.64), encoded by Proteus_mirabilis_CYPM1__.RAST.CDS.2446.
- UDPglucose <=> UDP-D-galactose(2-) in the cytoplasm. UDPglucose 4-Epimerase (EC 5.1.3.2), encoded by Proteus_mirabilis_CYPM1__.RAST.CDS.2447.
- D-Glucose 1-phosphate + H+ + UTP <=> Diphosphate + UDPglucose in the cytoplasm. UTP-Glucose-1-Phosphate Uridylyltransferase (EC 2.7.7.9), encoded by Proteus_mirabilis_CYPM1__.RAST.CDS.1954 or Proteus_mirabilis_CYPM1__.RAST.CDS.3536.
- D-Tagatose 1,6-biphosphate <=> Dihydroxyacetone phosphate + Glyceraldehyde 3-phosphate in the cytoplasm. Tagatose-bisphosphate aldolase (EC 4.1.2.40), encoded by Proteus_mirabilis_CYPM1__.RAST.CDS.2612.

Genes: Proteus_mirabilis_CYPM1__.RAST.CDS.2445, Proteus_mirabilis_CYPM1__.RAST.CDS.2446, Proteus_mirabilis_CYPM1__.RAST.CDS.1954, Proteus_mirabilis_CYPM1__.RAST.CDS.3536, Proteus_mirabilis_CYPM1__.RAST.CDS.2612, Proteus_mirabilis_CYPM1__.RAST.CDS.2447